Organism: Microvirga tunisiensis. Proteins placed by automatic annotation (unreviewed entries).

Member: 3-deoxy-8-phosphooctulonate synthase (EC 2.5.1.55). Genes: kdsA (FS320_43390, A0A5N7MX28)
  D-arabinose 5-phosphate + phosphoenolpyruvate + H2O = 3-deoxy-alpha-D-manno-2-octulosonate-8-phosphate + phosphate [RHEA:14053]

Pathway: lipopolysaccharide biosynthesis (bacterial outer membrane biogenesis) in Microvirga tunisiensis.
